Organism: Physcomitrium patens
Source: MapMan bin assignment (MapMan store resource 542)

Genes assigned to this bin (1):
- pp3c10_4250v3.1

MapMan bin: RNA processing > RNA homeostasis > NMD Nonsense-Mediated Decay > SMG1C protein kinase complex > kinase component SMG1
Identifier: 16.4.6.2.1
Parent bin: RNA processing > RNA homeostasis > NMD Nonsense-Mediated Decay > SMG1C protein kinase complex
